L-lysine biosynthesis via DAP pathway in Mangrovihabitans endophyticus

Class: Amino-acid biosynthesis. Proteins placed by automatic annotation (unreviewed entries).

Sub-pathway: (S)-tetrahydrodipicolinate from L-aspartate
Step 1 of 4: aspartate kinase (EC 2.7.2.4). Genes: GCM10012284_52880 (A0A8J3FRR6)
  L-aspartate + ATP = 4-phospho-L-aspartate + ADP [RHEA:23776]
Step 2 of 4: aspartate-semialdehyde dehydrogenase (EC 1.2.1.11). Genes: asd (GCM10012284_22650, A0A8J3BZX2), asd (GCM10012284_52870, A0A8J3C5B9)
  L-aspartate 4-semialdehyde + phosphate + NADP(+) = 4-phospho-L-aspartate + NADPH + H(+) [RHEA:24284]
Step 3 of 4: 4-hydroxy-tetrahydrodipicolinate synthase (EC 4.3.3.7). Genes: dapA2 (GCM10012284_25450, A0A8J3FPJ3)
  L-aspartate 4-semialdehyde + pyruvate = (2S,4S)-4-hydroxy-2,3,4,5-tetrahydrodipicolinate + H2O + H(+) [RHEA:34171]
Step 4 of 4: 4-hydroxy-tetrahydrodipicolinate reductase (EC 1.17.1.8). Genes: dapB (GCM10012284_25380, A0A8J3C040)
  (S)-2,3,4,5-tetrahydrodipicolinate + NADP(+) + H2O = (2S,4S)-4-hydroxy-2,3,4,5-tetrahydrodipicolinate + NADPH + H(+) [RHEA:35331]
  (S)-2,3,4,5-tetrahydrodipicolinate + NAD(+) + H2O = (2S,4S)-4-hydroxy-2,3,4,5-tetrahydrodipicolinate + NADH + H(+) [RHEA:35323]

Sub-pathway: LL-2,6-diaminopimelate from (S)-tetrahydrodipicolinate (succinylase route)
Step 1 of 3: 2,3,4,5-tetrahydropyridine-2,6-dicarboxylate N-succinyltransferase (EC 2.3.1.117). Genes: dapD (GCM10012284_48670, A0A8J3C4I9)
  (S)-2,3,4,5-tetrahydrodipicolinate + succinyl-CoA + H2O = (S)-2-succinylamino-6-oxoheptanedioate + CoA [RHEA:17325]

Sub-pathway: DL-2,6-diaminopimelate from LL-2,6-diaminopimelate
Step 1 of 1: diaminopimelate epimerase (EC 5.1.1.7). Genes: dapF (GCM10012284_61640, A0A8J3C4T7)
  (2S,6S)-2,6-diaminopimelate = meso-2,6-diaminopimelate [RHEA:15393]

Sub-pathway: L-lysine from DL-2,6-diaminopimelate
Step 1 of 1: diaminopimelate decarboxylase (EC 4.1.1.20). Genes: lysA (GCM10012284_37280, A0A8J3FQB1)
  meso-2,6-diaminopimelate + H(+) = L-lysine + CO2 [RHEA:15101]
